Pathway: Porphyrin metabolism - Nestor notabilis (Kea)
KEGG pathway nnt00860
Organism: Nestor notabilis (Kea) (Eukaryotes > Animals > Birds > Psittaciformes)
Derived from the reference map by orthology, which does not show that the pathway is active here.
Class: Metabolism > Metabolism of cofactors and vitamins

[Heme biosynthesis, plants and bacteria, glutamate => heme (module M00121, partly present)]
Step 1: L-Glutamate => L-Glutamyl-tRNA(Glu). tRNA(Glu) + L-Glutamate + ATP <=> L-Glutamyl-tRNA(Glu) + Diphosphate + AMP (R05578, EC 6.1.1.17). Catalysed by glutamyl-tRNA synthetase: EARS2 (104399278); bifunctional glutamyl/prolyl-tRNA synthetase: EPRS1 (104399531).
Step 2: L-Glutamyl-tRNA(Glu) => (S)-4-Amino-5-oxopentanoate. Reaction R04109. No gene is listed for this step.
Step 3: (S)-4-Amino-5-oxopentanoate => 5-Aminolevulinate. Reaction R02272. No gene is listed for this step.
Step 4: 5-Aminolevulinate => Porphobilinogen. 2 5-Aminolevulinate <=> Porphobilinogen + 2 H2O (R00036, EC 4.2.1.24). Catalysed by porphobilinogen synthase: ALAD (104411960).
Step 5: Porphobilinogen => Hydroxymethylbilane. 4 Porphobilinogen + H2O <=> Hydroxymethylbilane + 4 Ammonia (R00084, EC 2.5.1.61). Catalysed by hydroxymethylbilane synthase: HMBS (104399955).
Step 6: Hydroxymethylbilane => Uroporphyrinogen III. Hydroxymethylbilane <=> Uroporphyrinogen III + H2O (R03165, EC 4.2.1.75). Catalysed by uroporphyrinogen-III synthase: UROS (104410482).
Step 7: Uroporphyrinogen III => Coproporphyrinogen III. Uroporphyrinogen III <=> Coproporphyrinogen III + 4 CO2 (R03197, EC 4.1.1.37). Catalysed by uroporphyrinogen decarboxylase: UROD (104400049).
Step 8: Coproporphyrinogen III => Protoporphyrinogen IX. Coproporphyrinogen III + Oxygen <=> Protoporphyrinogen IX + 2 CO2 + 2 H2O (R03220, EC 1.3.3.3). Catalysed by coproporphyrinogen III oxidase: CPOX (104407930).
Step 9: Protoporphyrinogen IX => Protoporphyrin. Reaction R03222 or R09489 or R12605. No gene is listed for this step.
Step 10: Protoporphyrin => Heme. Protoporphyrin + Fe2+ <=> Heme + 2 H+ (R00310, EC 4.98.1.1). Catalysed by protoporphyrin/coproporphyrin ferrochelatase: FECH (104399097).

[Further reactions]
* Cob(II)yrinate a,c diamide => Adenosyl cobyrinate a,c diamide. 2 ATP + 2 Cob(II)yrinate a,c diamide + [Reduced NADPH---hemoprotein reductase] <=> 2 Triphosphate + 2 Adenosyl cobyrinate a,c diamide + [Oxidized NADPH---hemoprotein reductase] (R12184, EC 2.5.1.17). Catalysed by cob(I)alamin adenosyltransferase: MMAB (104399369).
* Coproporphyrin III => Fe-coproporphyrin III. Fe-coproporphyrin III + 2 H+ <=> Coproporphyrin III + Fe2+ (R11329, EC 4.99.1.9). Catalysed by protoporphyrin/coproporphyrin ferrochelatase: FECH.
* Glycine => 5-Aminolevulinate. Succinyl-CoA + Glycine <=> 5-Aminolevulinate + CoA + CO2 (R00830, EC 2.3.1.37). Catalysed by 5-aminolevulinate synthase: ALAS1 (104410091).
* Cob(I)yrinate a,c diamide => Adenosyl cobyrinate a,c diamide. Cob(I)yrinate a,c diamide + ATP <=> Adenosyl cobyrinate a,c diamide + Triphosphate (R05220, EC 2.5.1.17). Catalysed by cob(I)alamin adenosyltransferase: MMAB.
* Uroporphyrinogen I => Coproporphyrinogen I. Uroporphyrinogen I <=> Coproporphyrinogen I + 4 CO2 (R04972, EC 4.1.1.37). Catalysed by uroporphyrinogen decarboxylase: UROD.
* Heme <=> Biliverdin + Fe2+. Heme + 3 [Reduced NADPH---hemoprotein reductase] + 3 Oxygen <=> Biliverdin + CO + Fe2+ + 3 [Oxidized NADPH---hemoprotein reductase] + 3 H2O (R00311, EC 1.14.14.18). Catalysed by heme oxygenase 1: HMOX1 (104400245); heme oxygenase 2: HMOX2 (104407966).
* Fe2+ => Fe3+. Oxygen + 4 Fe2+ + 4 H+ <=> 4 Fe3+ + 2 H2O (R00078, EC 1.16.3.1). Catalysed by ferritin heavy chain: 104405858; ceruloplasmin: 104409423; hephaestin: 104406806, HEPH (104412560); frataxin: FXN (104404064).
* Biliverdin => Bilirubin. Bilirubin + NAD+ <=> Biliverdin + NADH + H+ (R02391, EC 1.3.1.24). Catalysed by biliverdin reductase: BLVRA (104410210).
* Bilirubin => Bilirubin beta-diglucuronide. 2 UDP-glucuronate + Bilirubin <=> 2 UDP + Bilirubin beta-diglucuronide (R02389, EC 2.4.1.17). Catalysed by glucuronosyltransferase: 104405476, UGT1A1 (104405477), 104408818, 104412468.
* Biliverdin => Bilirubin. Bilirubin + NADP+ <=> Biliverdin + NADPH + H+ (R02393, EC 1.3.1.24). Catalysed by biliverdin reductase: BLVRA.
* Heme => Cytochrome c. Cytochrome c <=> Apocytochrome c + Heme (R02480, EC 4.4.1.17). Catalysed by cytochrome c heme-lyase: 104400350.
* Heme => Heme O. Heme + H2O + trans,trans-Farnesyl diphosphate <=> Heme O + Diphosphate (R07411, EC 2.5.1.141). Catalysed by heme o synthase: 104402801.
* Heme O => Heme A. Heme O + H2O + 2 Acceptor <=> Heme A + 2 Reduced acceptor (R07412, EC 1.17.99.9). Catalysed by heme a synthase: COX15 (104399849).
* Cob(I)alamin => Cobamide coenzyme. ATP + Cob(I)alamin <=> Triphosphate + Cobamide coenzyme (R01492, EC 2.5.1.17). Catalysed by cob(I)alamin adenosyltransferase: MMAB.
* Cobinamide => Adenosyl cobinamide. ATP + Cobinamide <=> Triphosphate + Adenosyl cobinamide (R07268, EC 2.5.1.17). Catalysed by cob(I)alamin adenosyltransferase: MMAB.
